Formaldehyde assimilation via RuMP pathway in Terrilactibacillus tamarindi

Class: One-carbon metabolism. Proteins placed by automatic annotation (unreviewed entries).

Sub-pathway: D-fructose 6-phosphate from D-ribulose 5-phosphate and formaldehyde
Step 1 of 2: 3-hexulose-6-phosphate synthase (EC 4.1.2.43). Genes: hxlA (GMB86_15215, A0A6N8CV74)
  D-ribulose 5-phosphate + formaldehyde = D-arabino-hex-3-ulose 6-phosphate [RHEA:25201]
